Organism: Podarcis muralis. Proteins placed by automatic annotation (unreviewed entries).

Sub-pathway: hypotaurine from L-cysteine
Step 1 of 2: cysteine dioxygenase (EC 1.13.11.20). Genes: CDO1 (A0A670J4Z1)
  L-cysteine + O2 = 3-sulfino-L-alanine + H(+) [RHEA:20441]

Pathway: taurine biosynthesis (organosulfur biosynthesis) in Podarcis muralis.
